# Citrate cycle (TCA cycle) - Coffea arabica (coffee)
KEGG pathway carb00020
Organism: Coffea arabica (coffee) (Eukaryotes > Plants > Eudicots > Madder family)
The steps and any description are KEGG's general ones. This genome's genes are matched to them by orthology.
Only part of this genome's gene assignments is listed here.
Class: Metabolism > Carbohydrate metabolism

[Citrate cycle, first carbon oxidation, oxaloacetate => 2-oxoglutarate (module M00010, complete in this genome)]
1. Oxaloacetate + Acetyl-CoA <=> Citrate. Citrate + CoA <=> Acetyl-CoA + H2O + Oxaloacetate (R00351, EC 2.3.3.1). Catalysed by citrate synthase: 113690611, 113732173.
2. Citrate <=> Isocitrate. Reaction R01325 then R01900 or R01324.
3. Isocitrate => 2-Oxoglutarate. Isocitrate + NADP+ <=> Oxalosuccinate + NADPH + H+ (R01899, EC 1.1.1.42). Catalysed by isocitrate dehydrogenase: 113723064. Then: Oxalosuccinate <=> 2-Oxoglutarate + CO2 (R00268, EC 1.1.1.42). Catalysed by isocitrate dehydrogenase: 113723064. Alternatively: Isocitrate + NADP+ <=> 2-Oxoglutarate + CO2 + NADPH + H+ (R00267, EC 1.1.1.42). Catalysed by isocitrate dehydrogenase: 113723064.

[Further reactions]
- 2-Oxoglutarate + Thiamin diphosphate => 3-Carboxy-1-hydroxypropyl-ThPP. 2-Oxoglutarate + Thiamin diphosphate <=> 3-Carboxy-1-hydroxypropyl-ThPP + CO2 (R00621, EC 1.2.4.2). Catalysed by 2-oxoglutarate dehydrogenase E1 component: 113725514.
- 3-Carboxy-1-hydroxypropyl-ThPP + Enzyme N6-(lipoyl)lysine <=> [Dihydrolipoyllysine-residue succinyltransferase] S-succinyldihydrolipoyllysine + Thiamin diphosphate (R03316, EC 1.2.4.2). Catalysed by 2-oxoglutarate dehydrogenase E1 component: 113725514.
- (S)-Malate <=> Oxaloacetate. (S)-Malate + NAD+ <=> Oxaloacetate + NADH + H+ (R00342, EC 1.1.1.37). Catalysed by malate dehydrogenase: 113688097, 140006134.
- Pyruvate + Thiamin diphosphate => 2-(alpha-Hydroxyethyl)thiamine diphosphate. Pyruvate + Thiamin diphosphate <=> 2-(alpha-Hydroxyethyl)thiamine diphosphate + CO2 (R00014, EC 1.2.4.1). Catalysed by pyruvate dehydrogenase E1 component subunit alpha: 113716910, 113728221; pyruvate dehydrogenase E1 component subunit beta: 113691065, 113742351.
- 2-(alpha-Hydroxyethyl)thiamine diphosphate + Enzyme N6-(lipoyl)lysine <=> [Dihydrolipoyllysine-residue acetyltransferase] S-acetyldihydrolipoyllysine + Thiamin diphosphate (R03270, EC 1.2.4.1). Catalysed by pyruvate dehydrogenase E1 component subunit alpha: 113716910, 113728221; pyruvate dehydrogenase E1 component subunit beta: 113691065, 113742351.
- [Dihydrolipoyllysine-residue acetyltransferase] S-acetyldihydrolipoyllysine <=> Acetyl-CoA + Enzyme N6-(dihydrolipoyl)lysine. Acetyl-CoA + Enzyme N6-(dihydrolipoyl)lysine <=> CoA + [Dihydrolipoyllysine-residue acetyltransferase] S-acetyldihydrolipoyllysine (R02569, EC 2.3.1.12). Catalysed by pyruvate dehydrogenase E2 component (dihydrolipoyllysine-residue acetyltransferase): 113695530, 113711881, 113730727.
- Acetyl-CoA + Oxaloacetate <=> Citrate. ATP + Citrate + CoA <=> ADP + Orthophosphate + Acetyl-CoA + Oxaloacetate (R00352, EC 2.3.3.8). Catalysed by ATP citrate (pro-S)-lyase: 140021708.
- Oxaloacetate => Phosphoenolpyruvate. ATP + Oxaloacetate <=> ADP + Phosphoenolpyruvate + CO2 (R00341, EC 4.1.1.49). Catalysed by phosphoenolpyruvate carboxykinase (ATP): 113701972, 113712864.

[Modules complete in this genome]
- Citrate cycle, first carbon oxidation, oxaloacetate => 2-oxoglutarate (M00010)
- Gluconeogenesis, oxaloacetate => fructose-6P (M00003)
